Protein biosynthesis > mRNA quality control
Lotus japonicus, MapMan bin assignment (PLAZA 5.0)

Identifier: 17.3
Parent bin: Protein biosynthesis
Child terms with annotated genes: Protein biosynthesis > mRNA quality control > Exon Junction complex (EJC) (12); Protein biosynthesis > mRNA quality control > NMD Nonsense-Mediated Decay (15); Protein biosynthesis > mRNA quality control > NGD No-Go Decay (7)

Protein biosynthesis > mRNA quality control > Exon Junction complex (EJC) (12):
- Lj3g0001441
- Lj3g0003497
- Lj3g0012613
- Lj3g0018219
- Lj3g0021137
- Lj3g0025501
- Lj4g0008481
- Lj6g0001640
- Lj6g0003329
- Lj6g0009642
- Lj6g0021202
- LjContig00222g0014229

Protein biosynthesis > mRNA quality control > NMD Nonsense-Mediated Decay (15):
- Lj2g0008034
- Lj6g0021866
- Lj3g0019264
- LjContig00222g0024674
- Lj5g0024188
- Lj1g0013340
- Lj3g0006928
- Lj3g0023334
- Lj2g0002868
- Lj6g0013339
- Lj2g0026912
- Lj6g0026487
- Lj4g0000794
- Lj6g0018672
- LjContig00564g0007413

Protein biosynthesis > mRNA quality control > NGD No-Go Decay (7):
- Lj1g0013249
- Lj1g0028191
- Lj3g0022605
- Lj4g0007463
- Lj5g0010554
- Lj6g0013514
- LjContig00141g0020287
